# RNA processing > organelle machinery > pre-mRNA splicing > mitochondrial RNA splicing > splicing factor (RUG3)

Organism: Aquilegia oxysepala
Source: MapMan bin assignment (PLAZA 5.0)

Genes assigned to this bin (1):
- Aqoxy1G01367

Identifier: 16.11.4.2.2
Parent bin: RNA processing > organelle machinery > pre-mRNA splicing > mitochondrial RNA splicing
